# Protein homeostasis > ubiquitin-proteasome system > ubiquitin-fold protein conjugation > Cullin-based ubiquitylation complexes > SKP1-CUL1-FBX (SCF) E3 ubiquitin ligase complexes > UBQ-E2-recruiting component RBX1

Organism: Capsicum annuum
Source: MapMan bin assignment (PLAZA 5.0)

Genes assigned to this bin (2):
- CAN.G1661.14
- CAN.G862.52

Identifier: 19.2.2.8.1.3
Parent bin: Protein homeostasis > ubiquitin-proteasome system > ubiquitin-fold protein conjugation > Cullin-based ubiquitylation complexes > SKP1-CUL1-FBX (SCF) E3 ubiquitin ligase complexes
